Cell Envelope Biosynthesis in Roseivivax jejudonensis CECT 8625
Subsystem of EMBL GEMs Roseivivax jejudonensis CECT 8625, a genome-scale metabolic model of Roseivivax jejudonensis CECT 8625. It holds 120 reactions and 46 genes.
The model file names no subsystems; reactions are grouped by the subsystem or pathway that their identifiers have in BiGG, VMH, KEGG or MetaCyc, so a group may be only a fragment of its pathway.

- Acetoacetyl-ACP + H+ + NADPH ⇌ (3R)-3-Hydroxyacyl-[acyl-carrier protein] + NADP+ in the cytosol. 3-oxoacyl-[acyl-carrier-protein] reductase (n-C4:0) (EC 1.1.1.100), encoded by WP_085789908.1 or WP_085790204.1 or WP_085791085.1 or WP_085793017.1.
- (3R)-3-Hydroxyacyl-[acyl-carrier protein] → But-2-enoyl-[acyl-carrier protein] + H2O in the cytosol. 3-hydroxyacyl-[acyl-carrier-protein] dehydratase (n-C4:0) (EC 4.2.1.58), encoded by WP_085789843.1 or WP_085791147.1.
- But-2-enoyl-[acyl-carrier protein] + H+ + NADH → Butyryl-ACP (n-C4:0ACP) + NAD+ in the cytosol. Enoyl-[acyl-carrier-protein] reductase (NADH) (n-C4:0) (EC 2.3.1.-), encoded by WP_085789841.1 or WP_085791393.1.
- Butyryl-ACP (n-C4:0ACP) + H+ + Malonyl-[acyl-carrier protein] → 3-Oxohexanoyl-[acyl-carrier protein] + Acyl carrier protein + CO2 in the cytosol. 3-oxoacyl-[acyl-carrier-protein] synthase (n-C6:0) (EC 2.3.1.86), encoded by WP_085789830.1 or WP_085789842.1 or WP_085790995.1 or WP_085791680.1 or WP_085791857.1.
- 3-Oxohexanoyl-[acyl-carrier protein] + H+ + NADPH ⇌ (R)-3-Hydroxyhexanoyl-[acyl-carrier protein] + NADP+ in the cytosol. 3-oxoacyl-[acyl-carrier-protein] reductase (n-C6:0) (EC 2.3.1.86), encoded by WP_085789908.1 or WP_085790204.1 or WP_085791085.1 or WP_085793017.1.
- (R)-3-Hydroxyhexanoyl-[acyl-carrier protein] → H2O + Trans-Hex-2-enoyl-[acyl-carrier protein] in the cytosol. 3-hydroxyacyl-[acyl-carrier-protein] dehydratase (n-C6:0) (EC 4.2.1.59), encoded by WP_085789843.1 or WP_085791147.1.
- H+ + NADH + Trans-Hex-2-enoyl-[acyl-carrier protein] → Hexanoyl-ACP (n-C6:0ACP) + NAD+ in the cytosol. Enoyl-[acyl-carrier-protein] reductase (NADH) (n-C6:0) (EC 2.3.1.-), encoded by WP_085789841.1 or WP_085791393.1.
- H+ + Hexanoyl-ACP (n-C6:0ACP) + Malonyl-[acyl-carrier protein] → 3-Oxooctanoyl-[acyl-carrier protein] + Acyl carrier protein + CO2 in the cytosol. 3-oxoacyl-[acyl-carrier-protein] synthase (n-C8:0) (EC 2.3.1.86), encoded by WP_085789830.1 or WP_085789842.1 or WP_085790995.1 or WP_085791680.1 or WP_085791857.1.
- 3-Oxooctanoyl-[acyl-carrier protein] + H+ + NADPH ⇌ (R)-3-Hydroxyoctanoyl-[acyl-carrier protein] + NADP+ in the cytosol. 3-oxoacyl-[acyl-carrier-protein] reductase (n-C8:0) (EC 2.3.1.86), encoded by WP_085789908.1 or WP_085790204.1 or WP_085791085.1 or WP_085793017.1.
- (R)-3-Hydroxyoctanoyl-[acyl-carrier protein] → H2O + Trans-Oct-2-enoyl-[acyl-carrier protein] in the cytosol. 3-hydroxyacyl-[acyl-carrier-protein] dehydratase (n-C8:0) (EC 4.2.1.59), encoded by WP_085789843.1 or WP_085791147.1.
- H+ + NADH + Trans-Oct-2-enoyl-[acyl-carrier protein] → NAD+ + Octanoyl-ACP (n-C8:0ACP) in the cytosol. Enoyl-[acyl-carrier-protein] reductase (NADH) (n-C8:0) (EC 2.3.1.-), encoded by WP_085789841.1 or WP_085791393.1.
- H+ + Malonyl-[acyl-carrier protein] + Octanoyl-ACP (n-C8:0ACP) → 3-Oxodecanoyl-[acyl-carrier protein] + Acyl carrier protein + CO2 in the cytosol. 3-oxoacyl-[acyl-carrier-protein] synthase (n-C10:0) (EC 2.3.1.86), encoded by WP_085789830.1 or WP_085789842.1 or WP_085790995.1 or WP_085791680.1 or WP_085791857.1.
- 3-Oxodecanoyl-[acyl-carrier protein] + H+ + NADPH ⇌ (R)-3-Hydroxydecanoyl-[acyl-carrier protein] + NADP+ in the cytosol. 3-oxoacyl-[acyl-carrier-protein] reductase (n-C10:0) (EC 2.3.1.86), encoded by WP_085789908.1 or WP_085790204.1 or WP_085791085.1 or WP_085793017.1.
- (R)-3-Hydroxydecanoyl-[acyl-carrier protein] → H2O + Trans-Dec-2-enoyl-[acyl-carrier protein] in the cytosol. 3-hydroxyacyl-[acyl-carrier-protein] dehydratase (n-C10:0) (EC 4.2.1.59), encoded by WP_085789843.1 or WP_085791147.1.
- H+ + NADH + Trans-Dec-2-enoyl-[acyl-carrier protein] → Decanoyl-ACP (n-C10:0ACP) + NAD+ in the cytosol. Enoyl-[acyl-carrier-protein] reductase (NADH) (n-C10:0) (EC 2.3.1.-), encoded by WP_085789841.1 or WP_085791393.1.
- Decanoyl-ACP (n-C10:0ACP) + H+ + Malonyl-[acyl-carrier protein] → 3-Oxododecanoyl-[acyl-carrier protein] + Acyl carrier protein + CO2 in the cytosol. 3-oxoacyl-[acyl-carrier-protein] synthase (n-C12:0) (EC 2.3.1.86), encoded by WP_085789830.1 or WP_085789842.1 or WP_085790995.1 or WP_085791680.1 or WP_085791857.1.
- 3-Oxododecanoyl-[acyl-carrier protein] + H+ + NADPH ⇌ (R)-3-Hydroxydodecanoyl-[acyl-carrier protein] + NADP+ in the cytosol. 3-oxoacyl-[acyl-carrier-protein] reductase (n-C12:0) (EC 2.3.1.86), encoded by WP_085789908.1 or WP_085790204.1 or WP_085791085.1 or WP_085793017.1.
- (R)-3-Hydroxydodecanoyl-[acyl-carrier protein] → H2O + Trans-Dodec-2-enoyl-[acyl-carrier protein] in the cytosol. 3-hydroxyacyl-[acyl-carrier-protein] dehydratase (n-C12:0) (EC 4.2.1.59), encoded by WP_085789843.1 or WP_085791147.1.
- H+ + NADH + Trans-Dodec-2-enoyl-[acyl-carrier protein] → Dodecanoyl-ACP (n-C12:0ACP) + NAD+ in the cytosol. Enoyl-[acyl-carrier-protein] reductase (NADH) (n-C12:0) (EC 2.3.1.-), encoded by WP_085789841.1 or WP_085791393.1.
- Dodecanoyl-ACP (n-C12:0ACP) + H+ + Malonyl-[acyl-carrier protein] → 3-Oxotetradecanoyl-[acyl-carrier protein] + Acyl carrier protein + CO2 in the cytosol. 3-oxoacyl-[acyl-carrier-protein] synthase (n-C14:0) (EC 2.3.1.86), encoded by WP_085789830.1 or WP_085789842.1 or WP_085790995.1 or WP_085791680.1 or WP_085791857.1.
- 3-Oxotetradecanoyl-[acyl-carrier protein] + H+ + NADPH ⇌ (R)-3-Hydroxytetradecanoyl-[acyl-carrier protein] + NADP+ in the cytosol. 3-oxoacyl-[acyl-carrier-protein] reductase (n-C14:0) (EC 2.3.1.86), encoded by WP_085789908.1 or WP_085790204.1 or WP_085791085.1 or WP_085793017.1.
- (R)-3-Hydroxytetradecanoyl-[acyl-carrier protein] → H2O + Trans-Tetradec-2-enoyl-[acyl-carrier protein] in the cytosol. 3-hydroxyacyl-[acyl-carrier-protein] dehydratase (n-C14:0) (EC 4.2.1.59), encoded by WP_085789843.1 or WP_085791147.1.
- H+ + NADH + Trans-Tetradec-2-enoyl-[acyl-carrier protein] → Myristoyl-ACP (n-C14:0ACP) + NAD+ in the cytosol. Enoyl-[acyl-carrier-protein] reductase (NADH) (n-C14:0) (EC 2.3.1.-), encoded by WP_085789841.1 or WP_085791393.1.
- H+ + Malonyl-[acyl-carrier protein] + Myristoyl-ACP (n-C14:0ACP) → 3-Oxohexadecanoyl-[acyl-carrier protein] + Acyl carrier protein + CO2 in the cytosol. 3-oxoacyl-[acyl-carrier-protein] synthase (n-C16:0) (EC 2.3.1.86), encoded by WP_085789830.1 or WP_085789842.1 or WP_085790995.1 or WP_085791680.1 or WP_085791857.1.
- 3-Oxohexadecanoyl-[acyl-carrier protein] + H+ + NADPH ⇌ R-3-hydroxypalmitoyl-[acyl-carrier protein] + NADP+ in the cytosol. 3-oxoacyl-[acyl-carrier-protein] reductase (n-C16:0) (EC 2.3.1.86), encoded by WP_085789908.1 or WP_085790204.1 or WP_085791085.1 or WP_085793017.1.
- R-3-hydroxypalmitoyl-[acyl-carrier protein] → H2O + Trans-Hexadec-2-enoyl-[acyl-carrier protein] in the cytosol. 3-hydroxyacyl-[acyl-carrier-protein] dehydratase (n-C16:0) (EC 4.2.1.59), encoded by WP_085789843.1 or WP_085791147.1.
- H+ + NADH + Trans-Hexadec-2-enoyl-[acyl-carrier protein] → NAD+ + Palmitoyl-ACP (n-C16:0ACP) in the cytosol. Enoyl-[acyl-carrier-protein] reductase (NADH) (n-C16:0) (EC 1.3.1.9), encoded by WP_085789841.1 or WP_085791393.1.
- H+ + Malonyl-[acyl-carrier protein] + Palmitoyl-ACP (n-C16:0ACP) → 3-Oxooctadecanoyl-[acyl-carrier protein] + Acyl carrier protein + CO2 in the cytosol. 3-oxoacyl-[acyl-carrier-protein] synthase (n-C18:0) (EC 2.3.1.41), encoded by WP_085789830.1 or WP_085789842.1 or WP_085790995.1 or WP_085791680.1 or WP_085791857.1.
- 3-Oxooctadecanoyl-[acyl-carrier protein] + H+ + NADPH ⇌ (R)-3-Hydroxyoctadecanoyl-[acyl-carrier protein] + NADP+ in the cytosol. 3-oxoacyl-[acyl-carrier-protein] reductase (n-C18:0) (EC 1.1.1.100), encoded by WP_085789908.1 or WP_085790204.1 or WP_085791085.1 or WP_085793017.1.
- (R)-3-Hydroxyoctadecanoyl-[acyl-carrier protein] → H2O + Trans-octadec-2-enoyl-[acyl-carrier protein] in the cytosol. 3-hydroxyacyl-[acyl-carrier-protein] dehydratase (n-C18:0) (EC 4.2.1.61), encoded by WP_085789843.1 or WP_085791147.1.
- H+ + NADH + Trans-octadec-2-enoyl-[acyl-carrier protein] → NAD+ + Octadecanoyl-ACP (n-C18:0ACP) in the cytosol. Enoyl-[acyl-carrier-protein] reductase (NADH) (n-C18:0) (EC 1.3.1.9), encoded by WP_085789841.1 or WP_085791393.1.
- H+ + NADPH + Trans-octadec-2-enoyl-[acyl-carrier protein] → NADP+ + Octadecanoyl-ACP (n-C18:0ACP) in the cytosol. Enoyl-[acyl-carrier-protein] reductase (NADPH) (n-C18:0) (EC 1.3.1.10), encoded by WP_085789841.1 or WP_085791393.1.
- Acyl carrier protein + ATP + Tetradecanoate (n-C14:0) → AMP + Myristoyl-ACP (n-C14:0ACP) + Diphosphate in the cytosol. Acyl-[acyl-carrier-protein] synthetase (n-C14:0) (EC 6.2.1.20), no gene assigned.
- Acyl carrier protein + ATP + Tetradecenoate (n-C14:1) → AMP + Diphosphate + Cis-tetradec-7-enoyl-[acyl-carrier protein] (n-C14:1) in the cytosol. Acyl-[acyl-carrier-protein] synthetase  (n-C14:1) (EC 6.2.1.20), no gene assigned.
- H+ + Malonyl-[acyl-carrier protein] + Cis-tetradec-7-enoyl-[acyl-carrier protein] (n-C14:1) → 3-oxo-cis-palm-9-eoyl-[acyl-carrier protein] + Acyl carrier protein + CO2 in the cytosol. 3-oxoacyl-[acyl-carrier-protein] synthase (n-C16:1) (EC 2.3.1.41), encoded by WP_085789830.1 or WP_085789842.1 or WP_085790995.1 or WP_085791680.1 or WP_085791857.1.
- 3-oxo-cis-palm-9-eoyl-[acyl-carrier protein] + H+ + NADPH → (R)-3-hydroxy-cis-palm-9-eoyl-[acyl-carrier protein] + NADP+ in the cytosol. 3-oxoacyl-[acyl-carrier-protein] reductase (n-C16:1) (EC 1.1.1.100), encoded by WP_085789908.1 or WP_085790204.1 or WP_085791085.1 or WP_085793017.1.
- (R)-3-hydroxy-cis-palm-9-eoyl-[acyl-carrier protein] → H2O + Trans-3-cis-9-palmitoleoyl-[acyl-carrier protein] in the cytosol. 3-hydroxyacyl-[acyl-carrier-protein] dehydratase (n-C16:1) (EC 4.2.1.61), encoded by WP_085789843.1 or WP_085791147.1.
- H+ + NADH + Trans-3-cis-9-palmitoleoyl-[acyl-carrier protein] → Cis-hexadec-9-enoyl-[acyl-carrier protein] (n-C16:1) + NAD+ in the cytosol. Enoyl-[acyl-carrier-protein] reductase (NADH) (n-C16:1) (EC 1.3.1.9), encoded by WP_085789841.1 or WP_085791393.1.
- H+ + Cis-hexadec-9-enoyl-[acyl-carrier protein] (n-C16:1) + Malonyl-[acyl-carrier protein] → 3-oxo-cis-vacc-11-enoyl-[acyl-carrier protein] + Acyl carrier protein + CO2 in the cytosol. 3-oxoacyl-[acyl-carrier-protein] synthase (n-C18:1) (EC 2.3.1.179), encoded by WP_085789830.1 or WP_085789842.1 or WP_085790995.1 or WP_085791680.1 or WP_085791857.1.
- 3-oxo-cis-vacc-11-enoyl-[acyl-carrier protein] + H+ + NADPH → (R)-3-hydroxy-cis-vacc-11-enoyl-[acyl-carrier protein] + NADP+ in the cytosol. 3-oxoacyl-[acyl-carrier-protein] reductase (n-C18:1) (EC 1.1.1.100), encoded by WP_085789908.1 or WP_085790204.1 or WP_085791085.1 or WP_085793017.1.
- (R)-3-hydroxy-cis-vacc-11-enoyl-[acyl-carrier protein] → H2O + Trans-3-cis-11-vacceoyl-[acyl-carrier protein] in the cytosol. 3-hydroxyacyl-[acyl-carrier-protein] dehydratase (n-C18:1) (EC 4.2.1.61), encoded by WP_085789843.1 or WP_085791147.1.
- H+ + NADH + Trans-3-cis-11-vacceoyl-[acyl-carrier protein] → NAD+ + Cis-octadec-11-enoyl-[acyl-carrier protein] (n-C18:1) in the cytosol. Enoyl-[acyl-carrier-protein] reductase (NADH) (n-C18:1) (EC 1.3.1.9), encoded by WP_085789841.1 or WP_085791393.1.
- H+ + NADPH + Trans-3-cis-11-vacceoyl-[acyl-carrier protein] → NADP+ + Cis-octadec-11-enoyl-[acyl-carrier protein] (n-C18:1) in the cytosol. Enoyl-[acyl-carrier-protein] reductase (NADPH) (n-C18:1) (EC 1.3.1.10), encoded by WP_085789841.1 or WP_085791393.1.
- Acyl carrier protein + ATP + Hexadecanoate (n-C16:0) → AMP + Palmitoyl-ACP (n-C16:0ACP) + Diphosphate in the cytosol. Acyl-[acyl-carrier-protein] synthetase  (n-C16:0) (EC 6.2.1.20), no gene assigned.
- Acyl carrier protein + ATP + Hexadecenoate (n-C16:1) → AMP + Cis-hexadec-9-enoyl-[acyl-carrier protein] (n-C16:1) + Diphosphate in the cytosol. Acyl-[acyl-carrier-protein] synthetase  (n-C16:1), no gene assigned.
- Acyl carrier protein + ATP + Octadecenoate (n-C18:1) → AMP + Cis-octadec-11-enoyl-[acyl-carrier protein] (n-C18:1) + Diphosphate in the cytosol. Acyl-[acyl-carrier-protein] synthetase  (n-C18:1), no gene assigned.
- Acyl carrier protein + ATP + Octadecanoate (n-C18:0) → AMP + Octadecanoyl-ACP (n-C18:0ACP) + Diphosphate in the cytosol. Acyl-[acyl-carrier-protein] synthetase  (n-C18:0) (EC 6.2.1.20), no gene assigned.
- Acyl carrier protein + ATP + Dodecanoate (n-C12:0) → AMP + Dodecanoyl-ACP (n-C12:0ACP) + Diphosphate in the cytosol. Acyl-[acyl-carrier-protein] synthetase  (n-C12:0) (EC 6.2.1.), no gene assigned.
- Acyl carrier protein + ATP + Decanoate (n-C10:0) → AMP + Decanoyl-ACP (n-C10:0ACP) + Diphosphate in the cytosol. Acyl-[acyl-carrier-protein] synthetase  (n-C10:0) (EC 6.2.1.20), no gene assigned.
- H+ + NADPH + Trans-3-cis-9-palmitoleoyl-[acyl-carrier protein] → Cis-hexadec-9-enoyl-[acyl-carrier protein] (n-C16:1) + NADP+ in the cytosol. Enoyl-[acyl-carrier-protein] reductase (NADPH) (n-C16:1) (EC 1.3.1.10), encoded by WP_085789841.1 or WP_085791393.1.
- H+ + NADPH + Trans-Hexadec-2-enoyl-[acyl-carrier protein] → NADP+ + Palmitoyl-ACP (n-C16:0ACP) in the cytosol. Enoyl-[acyl-carrier-protein] reductase (NADPH) (n-C16:0) (EC 1.3.1.10), encoded by WP_085789841.1 or WP_085791393.1.
- H+ + NADPH + Trans-Tetradec-2-enoyl-[acyl-carrier protein] → Myristoyl-ACP (n-C14:0ACP) + NADP+ in the cytosol. Enoyl-[acyl-carrier-protein] reductase (NADPH) (n-C14:0) (EC 2.3.1.86), encoded by WP_085789841.1 or WP_085791393.1.
- H+ + NADPH + Trans-Dodec-2-enoyl-[acyl-carrier protein] → Dodecanoyl-ACP (n-C12:0ACP) + NADP+ in the cytosol. Enoyl-[acyl-carrier-protein] reductase (NADPH) (n-C12:0) (EC 2.3.1.86), encoded by WP_085789841.1 or WP_085791393.1.
- H+ + NADPH + Trans-Dec-2-enoyl-[acyl-carrier protein] → Decanoyl-ACP (n-C10:0ACP) + NADP+ in the cytosol. Enoyl-[acyl-carrier-protein] reductase (NADPH) (n-C10:0) (EC 2.3.1.86), encoded by WP_085789841.1 or WP_085791393.1.
- Trans-Dec-2-enoyl-[acyl-carrier protein] ⇌ Cis-dec-3-enoyl-[acyl-carrier protein] (n-C10:1) in the cytosol. Trans-2-decenoyl-ACP isomerase, encoded by WP_085789843.1 or WP_085791147.1.
- Cis-dec-3-enoyl-[acyl-carrier protein] (n-C10:1) + H+ + Malonyl-[acyl-carrier protein] → 3-oxo-cis-dodec-5-enoyl-[acyl-carrier protein] + Acyl carrier protein + CO2 in the cytosol. 3-oxoacyl-[acyl-carrier-protein] synthase (n-C12:1) (EC 2.3.1.41), encoded by WP_085789830.1 or WP_085789842.1 or WP_085790995.1 or WP_085791680.1 or WP_085791857.1.
- 3-oxo-cis-dodec-5-enoyl-[acyl-carrier protein] + H+ + NADPH → (R)-3-hydroxy-cis-dodec-5-enoyl-[acyl-carrier protein] + NADP+ in the cytosol. 3-oxoacyl-[acyl-carrier-protein] reductase (n-C12:1) (EC 1.1.1.100), encoded by WP_085789908.1 or WP_085790204.1 or WP_085791085.1 or WP_085793017.1.
- (R)-3-hydroxy-cis-dodec-5-enoyl-[acyl-carrier protein] → H2O + Trans-3-cis-5-dodecenoyl-[acyl-carrier protein] in the cytosol. 3-hydroxyacyl-[acyl-carrier-protein] dehydratase (n-C12:1) (EC 4.2.1.61), encoded by WP_085789843.1 or WP_085791147.1.
- H+ + NADH + Trans-3-cis-5-dodecenoyl-[acyl-carrier protein] → Cis-dodec-5-enoyl-[acyl-carrier protein] (n-C12:1) + NAD+ in the cytosol. Enoyl-[acyl-carrier-protein] reductase (NADH) (n-C12:1) (EC 1.3.1.9), encoded by WP_085789841.1 or WP_085791393.1.
- Cis-dodec-5-enoyl-[acyl-carrier protein] (n-C12:1) + H+ + Malonyl-[acyl-carrier protein] → 3-oxo-cis-myristol-7-eoyl-[acyl-carrier protein] + Acyl carrier protein + CO2 in the cytosol. 3-oxoacyl-[acyl-carrier-protein] synthase (n-C14:1) (EC 2.3.1.41), encoded by WP_085789830.1 or WP_085789842.1 or WP_085790995.1 or WP_085791680.1 or WP_085791857.1.
- 3-oxo-cis-myristol-7-eoyl-[acyl-carrier protein] + H+ + NADPH → (R)-3-hydroxy-cis-myristol-7-eoyl-[acyl-carrier protein] + NADP+ in the cytosol. 3-oxoacyl-[acyl-carrier-protein] reductase (n-C14:1) (EC 1.1.1.100), encoded by WP_085789908.1 or WP_085790204.1 or WP_085791085.1 or WP_085793017.1.
- (R)-3-hydroxy-cis-myristol-7-eoyl-[acyl-carrier protein] → H2O + Trans-3-cis-7-myristoleoyl-[acyl-carrier protein] in the cytosol. 3-hydroxyacyl-[acyl-carrier-protein] dehydratase (n-C14:1) (EC 4.2.1.61), encoded by WP_085789843.1 or WP_085791147.1.
- H+ + NADH + Trans-3-cis-7-myristoleoyl-[acyl-carrier protein] → NAD+ + Cis-tetradec-7-enoyl-[acyl-carrier protein] (n-C14:1) in the cytosol. Enoyl-[acyl-carrier-protein] reductase (NADH) (n-C14:1) (EC 1.3.1.9), encoded by WP_085789841.1 or WP_085791393.1.
- H+ + NADPH + Trans-3-cis-7-myristoleoyl-[acyl-carrier protein] → NADP+ + Cis-tetradec-7-enoyl-[acyl-carrier protein] (n-C14:1) in the cytosol. Enoyl-[acyl-carrier-protein] reductase (NADPH) (n-C14:1) (EC 1.3.1.10), encoded by WP_085789841.1 or WP_085791393.1.
- H+ + NADPH + Trans-3-cis-5-dodecenoyl-[acyl-carrier protein] → Cis-dodec-5-enoyl-[acyl-carrier protein] (n-C12:1) + NADP+ in the cytosol. Enoyl-[acyl-carrier-protein] reductase (NADPH) (n-C12:1) (EC 1.3.1.10), encoded by WP_085789841.1 or WP_085791393.1.
- H+ + NADPH + Trans-Oct-2-enoyl-[acyl-carrier protein] → NADP+ + Octanoyl-ACP (n-C8:0ACP) in the cytosol. Enoyl-[acyl-carrier-protein] reductase (NADPH) (n-C8:0) (EC 2.3.1.86), encoded by WP_085789841.1 or WP_085791393.1.
- H+ + NADPH + Trans-Hex-2-enoyl-[acyl-carrier protein] → Hexanoyl-ACP (n-C6:0ACP) + NADP+ in the cytosol. Enoyl-[acyl-carrier-protein] reductase (NADPH) (n-C6:0) (EC 2.3.1.86), encoded by WP_085789841.1 or WP_085791393.1.
- But-2-enoyl-[acyl-carrier protein] + H+ + NADPH → Butyryl-ACP (n-C4:0ACP) + NADP+ in the cytosol. Enoyl-[acyl-carrier-protein] reductase (NADPH) (n-C4:0) (EC 2.3.1.86), encoded by WP_085789841.1 or WP_085791393.1.
- 2 D-Alanine + ATP ⇌ ADP + D-Alanyl-D-alanine + H+ + Phosphate in the cytosol. D-alanine-D-alanine ligase (reversible) (EC 6.3.2.4), encoded by WP_085792442.1.
- D-Alanyl-D-alanine + ATP + UDP-N-acetylmuramoyl-L-alanyl-D-gamma-glutamyl-meso-2,6-diaminopimelate → ADP + H+ + Phosphate + UDP-N-acetylmuramoyl-L-alanyl-D-glutamyl-meso-2,6-diaminopimeloyl-D-alanyl-D-alanine in the cytosol. UDP-N-acetylmuramoyl-L-alanyl-D-glutamyl-meso-2,6-diaminopimeloyl-D-alanyl-D-alanine synthetase (EC 6.3.2.10), encoded by WP_085793544.1.
- Undecaprenyl phosphate + UDP-N-acetylmuramoyl-L-alanyl-D-glutamyl-meso-2,6-diaminopimeloyl-D-alanyl-D-alanine → Undecaprenyl-diphospho-N-acetylmuramoyl-L-alanyl-D-glutamyl-meso-2,6-diaminopimeloyl-D-alanyl-D-alanine + UMP in the cytosol. Phospho-N-acetylmuramoyl-pentapeptide-transferase (meso-2,6-diaminopimelate) (EC 2.7.8.13), encoded by WP_085793461.1.
- UDP-N-acetyl-D-glucosamine + Undecaprenyl-diphospho-N-acetylmuramoyl-L-alanyl-D-glutamyl-meso-2,6-diaminopimeloyl-D-alanyl-D-alanine → H+ + Undecaprenyl-diphospho-N-acetylmuramoyl-(N-acetylglucosamine)-L-ala-D-glu-meso-2,6-diaminopimeloyl-D-ala-D-ala + UDP in the cytosol. UDP-N-acetylglucosamine-N-acetylmuramyl-(pentapeptide)pyrophosphoryl-undecaprenol N-acetylglucosamine transferase (EC 2.4.1.227), encoded by WP_085792210.1.
- ATP [cytosol] + CoA [cytosol] + Decanoate (n-C10:0) [periplasm] + H+ [periplasm] → AMP [cytosol] + Decanoyl-CoA (n-C10:0CoA) [cytosol] + H+ [cytosol] + Diphosphate [cytosol]. Fatty-acid-CoA ligase (decanoate transport via vectoral Co-A coupling), encoded by WP_085791917.1 or WP_085793248.1 or WP_085793296.1.
- Decanoyl-CoA (n-C10:0CoA) + H2O → CoA + Decanoate (n-C10:0) + H+ in the cytosol. Fatty-acid-CoA thioesterase (decanoate) (EC 3.1.2.2), no gene assigned.
- ATP [cytosol] + CoA [cytosol] + Dodecanoate (n-C12:0) [periplasm] + H+ [periplasm] → AMP [cytosol] + Dodecanoyl-CoA (n-C12:0CoA) [cytosol] + H+ [cytosol] + Diphosphate [cytosol]. Fatty-acid-CoA ligase (dodecanoate transport via vectoral Co-A coupling), encoded by WP_085791917.1 or WP_085793248.1 or WP_085793296.1.
- ATP [cytosol] + CoA [cytosol] + H+ [periplasm] + Tetradecanoate (n-C14:0) [periplasm] → AMP [cytosol] + H+ [cytosol] + Diphosphate [cytosol] + Tetradecanoyl-CoA (n-C14:0CoA) [cytosol]. Fatty-acid-CoA ligase (tetradecanoate transport via vectoral Co-A coupling), encoded by WP_085791917.1 or WP_085793248.1 or WP_085793296.1.
- ATP [cytosol] + CoA [cytosol] + H+ [periplasm] + Tetradecenoate (n-C14:1) [periplasm] → AMP [cytosol] + H+ [cytosol] + Diphosphate [cytosol] + Tetradecenoyl-CoA (n-C14:1CoA) [cytosol]. Fatty-acid-CoA ligase (tetradecenoate transport via vectoral Co-A coupling), encoded by WP_085793248.1.
- H2O + Tetradecenoyl-CoA (n-C14:1CoA) → CoA + H+ + Tetradecenoate (n-C14:1) in the cytosol. Fatty-acid-CoA thioesterase (tetradecenoate), no gene assigned.
- ATP [cytosol] + CoA [cytosol] + H+ [periplasm] + Hexadecanoate (n-C16:0) [periplasm] → AMP [cytosol] + H+ [cytosol] + Palmitoyl-CoA (n-C16:0CoA) [cytosol] + Diphosphate [cytosol]. Fatty-acid-CoA ligase (hexadecanoate transport via vectoral Co-A coupling), encoded by WP_085791917.1 or WP_085793248.1 or WP_085793296.1.
- ATP [cytosol] + CoA [cytosol] + H+ [periplasm] + Hexadecenoate (n-C16:1) [periplasm] → AMP [cytosol] + H+ [cytosol] + Hexadecenoyl-CoA (n-C16:1CoA) [cytosol] + Diphosphate [cytosol]. Fatty-acid-CoA ligase (hexadecenoate transport via vectoral Co-A coupling), encoded by WP_085793248.1.
- H2O + Hexadecenoyl-CoA (n-C16:1CoA) → CoA + H+ + Hexadecenoate (n-C16:1) in the cytosol. Fatty-acid-CoA thioesterase (hexadecenoate), no gene assigned.
- ATP [cytosol] + CoA [cytosol] + H+ [periplasm] + Octadecanoate (n-C18:0) [periplasm] → AMP [cytosol] + H+ [cytosol] + Diphosphate [cytosol] + Stearoyl-CoA (n-C18:0CoA) [cytosol]. Fatty-acid-CoA ligase (octadecanoate transport via vectoral Co-A coupling), encoded by WP_085793248.1.
- H2O + Stearoyl-CoA (n-C18:0CoA) → CoA + H+ + Octadecanoate (n-C18:0) in the cytosol. Fatty-acid-CoA thioesterase (octadecanoate) (EC 3.1.2.2), no gene assigned.
- ATP [cytosol] + CoA [cytosol] + H+ [periplasm] + Octadecenoate (n-C18:1) [periplasm] → AMP [cytosol] + H+ [cytosol] + Octadecenoyl-CoA (n-C18:1CoA) [cytosol] + Diphosphate [cytosol]. Fatty-acid-CoA ligase (octadecenoate transport via vectoral Co-A coupling), encoded by WP_085793248.1.
- ATP [cytosol] + CoA [cytosol] + H+ [periplasm] + Hexanoate (n-C6:0) [periplasm] → AMP [cytosol] + H+ [cytosol] + Hexanoyl-CoA (n-C6:0CoA) [cytosol] + Diphosphate [cytosol]. Fatty-acid-CoA ligase (hexanoate transport via vectoral Co-A coupling), encoded by WP_085791917.1 or WP_085793248.1 or WP_085793296.1.
- ATP [cytosol] + CoA [cytosol] + H+ [periplasm] + Octanoate (n-C8:0) [periplasm] → AMP [cytosol] + H+ [cytosol] + Octanoyl-CoA (n-C8:0CoA) [cytosol] + Diphosphate [cytosol]. Fatty-acid-CoA ligase (octanoate transport via vectoral Co-A coupling), encoded by WP_085791917.1 or WP_085793248.1 or WP_085793296.1.
- Acetyl-CoA + D-Glucosamine 1-phosphate → N-Acetyl-D-glucosamine 1-phosphate + CoA + H+ in the cytosol. Glucosamine-1-phosphate N-acetyltransferase (EC 2.3.1.157), encoded by WP_085790707.1 or WP_085791807.1.
- N-Acetyl-D-glucosamine 1-phosphate + H+ + UTP → Diphosphate + UDP-N-acetyl-D-glucosamine in the cytosol. UDP-N-acetylglucosamine diphosphorylase (EC 2.7.7.23), encoded by WP_085790707.1 or WP_085791807.1.
- Phosphoenolpyruvate + UDP-N-acetyl-D-glucosamine → Phosphate + UDP-N-acetyl-3-O-(1-carboxyvinyl)-D-glucosamine in the cytosol. UDP-N-acetylglucosamine 1-carboxyvinyltransferase (EC 2.5.1.7), encoded by WP_085792043.1.
- H+ + NADPH + UDP-N-acetyl-3-O-(1-carboxyvinyl)-D-glucosamine → NADP+ + UDP-N-acetylmuramate in the cytosol. UDP-N-acetylenolpyruvoylglucosamine reductase (EC 1.3.1.98), encoded by WP_085792206.1.
- L-Alanine + ATP + UDP-N-acetylmuramate → ADP + H+ + Phosphate + UDP-N-acetylmuramoyl-L-alanine in the cytosol. UDP-N-acetylmuramoyl-L-alanine synthetase (EC 6.3.2.8), encoded by WP_085792209.1.
- ATP + D-Glutamate + UDP-N-acetylmuramoyl-L-alanine → ADP + H+ + Phosphate + UDP-N-acetylmuramoyl-L-alanyl-D-glutamate in the cytosol. UDP-N-acetylmuramoyl-L-alanyl-D-glutamate synthetase (EC 6.3.2.9), encoded by WP_085793463.1.
- Meso-2,6-Diaminoheptanedioate + ATP + UDP-N-acetylmuramoyl-L-alanyl-D-glutamate → ADP + H+ + Phosphate + UDP-N-acetylmuramoyl-L-alanyl-D-gamma-glutamyl-meso-2,6-diaminopimelate in the cytosol. UDP-N-acetylmuramoyl-L-alanyl-D-glutamyl-meso-2,6-diaminopimelate synthetase (EC 6.3.2.13), encoded by WP_085793543.1.
- CTP + D-Glucose 1-phosphate + H+ ⇌ Diphosphate + CDP-glucose in the cytosol. Alpha-D-glucose cytidylyltransferase (EC 2.7.7.33), no gene assigned.
- CDP-glucose → H2O + CDP-4-dehydro-6-deoxy-D-glucose in the cytosol. CDP glucose 4 6 dehydratase (EC 4.2.1.45), no gene assigned.
- H+ + NADH + CDP-4-dehydro-6-deoxy-D-glucose → H2O + NAD+ + CDP-4-dehydro-3-6-dideoxy-D-glucose in the cytosol. CDP 4 dehydro 6 deoxyglucose reductase, no gene assigned.
- H+ + NADH + CDP-4-dehydro-3-6-dideoxy-D-glucose → NAD+ + CDP-abequose in the cytosol. CDP abequose synthase, no gene assigned.
- CDP-abequose + Undecaprenyl diphosphate galactose-rhamnose-mannose → CDP + H+ + Undecaprenyl diphosphate galactose-rhamnose-mannose-abequose in the cytosol. Abequosyl transferase, no gene assigned.
- Acetyl-CoA + Undecaprenyl diphosphate galactose-rhamnose-mannose-abequose → CoA + Undecaprenyl diphosphate galactose-rhamnose-mannose-abequose-acetyl in the cytosol. O-antigen Acetyl-Transferase, no gene assigned.
- DTTP + D-Glucose 1-phosphate + H+ → DTDPglucose + Diphosphate in the cytosol. Glucose-1-phosphate thymidylyltransferase (EC 2.7.7.24), encoded by WP_085792536.1.
- DTDPglucose → DTDP-4-dehydro-6-deoxy-D-glucose + H2O in the cytosol. DTDPglucose 4,6-dehydratase (EC 4.2.1.46), encoded by WP_085791869.1 or WP_085792532.1 or WP_085792538.1.
- DTDP-4-dehydro-6-deoxy-D-glucose → DTDP-4-dehydro-6-deoxy-L-mannose in the cytosol. DTDP-4-dehydrorhamnose 3,5-epimerase (EC 5.1.3.13), encoded by WP_085792539.1.
- DTDP-4-dehydro-6-deoxy-L-mannose + H+ + NADPH → DTDP-L-rhamnose + NADP+ in the cytosol. DTDP-4-dehydrorhamnose reductase (EC 1.1.1.133), encoded by WP_085792537.1.
- DTDP-L-rhamnose + Undecaprenyl diphosphate galactose → DTDP + H+ + Undecaprenyl diphosphate galactose-rhamnose in the cytosol. Rhamnosyl transferase, no gene assigned.
- GDP-D-mannose + Undecaprenyl diphosphate galactose-rhamnose → GDP + H+ + Undecaprenyl diphosphate galactose-rhamnose-mannose in the cytosol. Mannosyl transferase, no gene assigned.
- D-Glucose 1-phosphate + H+ + UTP → Diphosphate + UDPglucose in the cytosol. UTP-glucose-1-phosphate uridylyltransferase (irreversible) (EC 2.7.7.9), encoded by WP_085790317.1 or WP_085790870.1.
- H2O + 2 NAD+ + UDPglucose → 3 H+ + 2 NADH + UDP-D-glucuronate in the cytosol. UDPglucose 6-dehydrogenase (EC 1.1.1.22), encoded by WP_085790047.1 or WP_085792534.1.
- D-Fructose 6-phosphate + L-Glutamine → D-Glucosamine 6-phosphate + L-Glutamate in the cytosol. Glutamine-fructose-6-phosphate transaminase (EC 2.6.1.16), encoded by WP_085791808.1.
- D-Glucosamine 1-phosphate ⇌ D-Glucosamine 6-phosphate in the cytosol. Phosphoglucosamine mutase (EC 5.4.2.10), encoded by WP_085791131.1.
- D-Glutamate ⇌ L-Glutamate in the cytosol. Glutamate racemase (EC 5.1.1.3), encoded by WP_085791749.1.
- GDP + H+ + D-Mannose 1-phosphate → GDP-D-mannose + Phosphate in the cytosol. Mannose-1-phosphate guanylyltransferase (GDP) (EC 2.7.7.22), encoded by WP_085792404.1.
- H2O + Two disacharide linked murein units, pentapeptide crosslinked tetrapeptide (A2pm->D-ala) (middle of chain) → D-Alanine + Two disacharide linked murein units, tetrapeptide corsslinked tetrapeptide (A2pm->D-ala) (middle of chain) in the extracellular space. Murein D,D-carboxypeptidase (murein5px4p) (periplasm) (EC 3.4.16.4), encoded by WP_085792453.1.
- H2O + Three disacharide linked murein units (pentapeptide crosslinked tetrapeptide (A2pm->D-ala) tetrapeptide corsslinked tetrapeptide (A2pm->D-ala)) (middle of chain) → D-Alanine + Three disacharide linked murein units (tetrapeptide crosslinked tetrapeptide (A2pm->D-ala) & tetrapeptide corsslinked tetrapeptide (A2pm->D-ala)) (middle of chain) in the extracellular space. Murein D,D-carboxypeptidase (murein5px4px4p) (periplasm) (EC 3.4.16.4), encoded by WP_085792453.1.
- H2O + Two linked disacharide pentapeptide murein units (uncrosslinked, middle of chain) → D-Alanine + Two linked disacharide pentapeptide and tetrapeptide murein units (uncrosslinked, middle of chain) in the extracellular space. Murein D,D-carboxypeptidase (murein5p5p) (periplasm) (EC 3.4.16.4), encoded by WP_085792453.1.
- H2O + Two linked disacharide pentapeptide and tetrapeptide murein units (uncrosslinked, middle of chain) → D-Alanine + Two linked disacharide tetrapeptide murein units (uncrosslinked, middle of chain) in the extracellular space. Murein D,D-carboxypeptidase (murein5p4p) (periplasm) (EC 3.4.16.4), encoded by WP_085792453.1.
- H2O + Two linked disacharide pentapeptide and tripeptide murein units (uncrosslinked, middle of chain) → D-Alanine + Two linked disacharide tetrapeptide and tripeptide murein units (uncrosslinked, middle of chain) in the extracellular space. Murein D,D-carboxypeptidase (murein5p3p) (periplasm) (EC 3.4.16.4), encoded by WP_085792453.1.
- H2O + 1D-myo-Inositol 1-phosphate → Myo-Inositol + Phosphate in the cytosol. Myo-inositol 1-phosphatase (EC 3.1.3.25), encoded by WP_085792111.1 or WP_085793103.1 or WP_085793670.1.
- H2O + Undecaprenyl diphosphate → H+ + Phosphate + Undecaprenyl phosphate in the cytosol. Undecaprenyl-diphosphatase, encoded by WP_085793223.1.
- 2 H+ + Undecaprenyl phosphate + UDPgalactose → UMP + Undecaprenyl diphosphate galactose in the cytosol. Undecaprenol-phosphate galactosephosphotransferase, no gene assigned.
- H2O + Undecaprenyl diphosphate → H+ + Phosphate + Undecaprenyl phosphate in the extracellular space. Undecaprenyl-diphosphatase (periplasm), encoded by WP_085793223.1.

Genes: WP_085789843.1, WP_085791147.1, WP_085789908.1, WP_085790204.1, WP_085791085.1, WP_085793017.1, WP_085789830.1, WP_085789842.1, WP_085790995.1, WP_085791680.1, WP_085791857.1, WP_085792442.1, WP_085789841.1, WP_085791393.1, WP_085791917.1, WP_085793248.1, WP_085793296.1, WP_085790707.1, WP_085791807.1, WP_085792536.1, WP_085790317.1, WP_085790870.1, WP_085791808.1, WP_085791749.1, WP_085792404.1, WP_085792453.1, WP_085792111.1, WP_085793103.1, WP_085793670.1, WP_085793461.1, WP_085791131.1, WP_085792539.1, WP_085792537.1, WP_085791869.1, WP_085792532.1, WP_085792538.1, WP_085793543.1, WP_085792043.1, WP_085792210.1, WP_085793463.1, WP_085792209.1, WP_085792206.1, WP_085793223.1, WP_085790047.1, WP_085792534.1, WP_085793544.1